# Multi-process regulation > Programmed Cell Death (PCD) system > vacuole-mediated cell death > metacaspase-like regulator (MCP2)

Organism: Capsicum annuum
Source: MapMan bin assignment (PLAZA 5.0)

Genes assigned to this bin (2):
- CAN.G710.30
- CAN.G128.126

Identifier: 27.2.4.3
Parent bin: Multi-process regulation > Programmed Cell Death (PCD) system > vacuole-mediated cell death
